TRNA-queuosine biosynthesis in Neorickettsia risticii str. Illinois

Class: tRNA modification. Proteins placed by automatic annotation (unreviewed entries).

Member: tRNA-guanosine(34) preQ1 transglycosylase (EC 2.4.2.29). Genes: tgt (NRI_0015, C6V3P7)
  7-aminomethyl-7-carbaguanine + guanosine(34) in tRNA = 7-aminomethyl-7-carbaguanosine(34) in tRNA + guanine [RHEA:24104]
